# Protein homeostasis > ubiquitin-proteasome system > ubiquitin-fold protein conjugation > Cullin-based ubiquitylation complexes > CUL4-DDB1 E3 ubiquitin ligase complexes > scaffold component CUL4

Organism: Schrenkiella parvula
Source: MapMan bin assignment (PLAZA 5.0)

Genes assigned to this bin (2):
- Sp2g11070
- Sp7g15740

Identifier: 19.2.2.8.3.1
Parent bin: Protein homeostasis > ubiquitin-proteasome system > ubiquitin-fold protein conjugation > Cullin-based ubiquitylation complexes > CUL4-DDB1 E3 ubiquitin ligase complexes
